A KEGG organism pathway
Organism: Alkalibacter rhizosphaerae (Prokaryotes > Bacteria > Clostridia > Alkalibacter)
Genes are placed on KEGG's reference pathway by orthology. The organism may not use every step.

Reaction sequence 1 (genes listed for only part of it)
Step 1: Phosphoenolpyruvate + D-Erythrose 4-phosphate => 2-Dehydro-3-deoxy-D-arabino-heptonate 7-phosphate. Phosphoenolpyruvate + D-Erythrose 4-phosphate + H2O <=> 2-Dehydro-3-deoxy-D-arabino-heptonate 7-phosphate + Orthophosphate (R01826, EC 2.5.1.54). Catalysed by 3-deoxy-7-phosphoheptulonate synthase: J0B03_01870; 3-deoxy-7-phosphoheptulonate synthase: aroF (J0B03_07825).
Step 2: 2-Dehydro-3-deoxy-D-arabino-heptonate 7-phosphate => 3-Dehydroquinate. 2-Dehydro-3-deoxy-D-arabino-heptonate 7-phosphate <=> 3-Dehydroquinate + Orthophosphate (R03083, EC 4.2.3.4). Catalysed by 3-dehydroquinate synthase: aroB (J0B03_08775).
Step 3: 3-Dehydroquinate <=> 3-Dehydroshikimate. 3-Dehydroquinate <=> 3-Dehydroshikimate + H2O (R03084, EC 4.2.1.10). Catalysed by 3-dehydroquinate dehydratase I: aroD (J0B03_00695).
Step 4: 3-Dehydroshikimate <=> Shikimate. Reaction R02413. No gene is listed for this step.
Step 5: Shikimate => Shikimate 3-phosphate. ATP + Shikimate <=> ADP + Shikimate 3-phosphate (R02412, EC 2.7.1.71). Catalysed by shikimate kinase: J0B03_00690.
Step 6: Shikimate 3-phosphate <=> 5-O-(1-Carboxyvinyl)-3-phosphoshikimate. Reaction R03460. No gene is listed for this step.
Step 7: 5-O-(1-Carboxyvinyl)-3-phosphoshikimate => Chorismate. 5-O-(1-Carboxyvinyl)-3-phosphoshikimate <=> Chorismate + Orthophosphate (R01714, EC 4.2.3.5). Catalysed by chorismate synthase: aroC (J0B03_08785).

Reaction sequence 2
Step 1: Chorismate <=> Prephenate (R01715, EC 5.4.99.5). Catalysed by chorismate mutase: J0B03_08790; chorismate mutase: J0B03_02585; chorismate mutase / prephenate dehydratase: J0B03_11205.
Step 2: Prephenate => Phenylpyruvate. Prephenate <=> Phenylpyruvate + H2O + CO2 (R01373, EC 4.2.1.51). Catalysed by chorismate mutase / prephenate dehydratase: J0B03_11205.
Step 3: Phenylpyruvate <=> L-Phenylalanine. L-Phenylalanine + 2-Oxoglutarate <=> Phenylpyruvate + L-Glutamate (R00694, EC 2.6.1.1, 2.6.1.9). Catalysed by aspartate aminotransferase: J0B03_00540; histidinol-phosphate aminotransferase: J0B03_07225, hisC (J0B03_10685); aspartate aminotransferase: J0B03_03205.

Reaction sequence 3
Step 1: Chorismate <=> Prephenate. Reaction R01715 (J0B03_08790, J0B03_02585, J0B03_11205), as in step 1 of reaction sequence 2.
Step 2: Prephenate <=> 3-(4-Hydroxyphenyl)pyruvate. Prephenate + NAD+ <=> 3-(4-Hydroxyphenyl)pyruvate + CO2 + NADH + H+ (R01728, EC 1.3.1.12). Catalysed by prephenate dehydrogenase: J0B03_07830.
Step 3: 3-(4-Hydroxyphenyl)pyruvate <=> L-Tyrosine. L-Tyrosine + 2-Oxoglutarate <=> 3-(4-Hydroxyphenyl)pyruvate + L-Glutamate (R00734, EC 2.6.1.1, 2.6.1.9). Catalysed by aspartate aminotransferase: J0B03_00540; histidinol-phosphate aminotransferase: J0B03_07225, hisC; aspartate aminotransferase: J0B03_03205.

Further reactions
Anthranilate <=> N-(5-Phospho-D-ribosyl)anthranilate. N-(5-Phospho-D-ribosyl)anthranilate + Diphosphate <=> Anthranilate + 5-Phospho-alpha-D-ribose 1-diphosphate (R01073, EC 2.4.2.18). Catalysed by anthranilate phosphoribosyltransferase: trpD (J0B03_03620).
Indoleglycerol phosphate <=> L-Tryptophan. L-Serine + Indoleglycerol phosphate <=> L-Tryptophan + D-Glyceraldehyde 3-phosphate + H2O (R02722, EC 4.2.1.20). Catalysed by tryptophan synthase beta chain: J0B03_03200.
L-Arogenate => L-Phenylalanine. L-Arogenate <=> L-Phenylalanine + H2O + CO2 (R00691, EC 4.2.1.51). Catalysed by chorismate mutase / prephenate dehydratase: J0B03_11205.
Indoleglycerol phosphate <=> Indole. Indoleglycerol phosphate <=> Indole + D-Glyceraldehyde 3-phosphate (R02340, EC 4.2.1.20). Catalysed by tryptophan synthase beta chain: J0B03_03200.
Indole => L-Tryptophan. L-Serine + Indole <=> L-Tryptophan + H2O (R00674, EC 4.2.1.20). Catalysed by tryptophan synthase beta chain: J0B03_03200.

Name of this pathway: Phenylalanine, tyrosine and tryptophan biosynthesis - Alkalibacter rhizosphaerae
KEGG pathway alka00400
Class: Metabolism > Amino acid metabolism
